Pathway: Glyoxylate and dicarboxylate metabolism - Orientia tsutsugamushi Boryong
KEGG pathway ots00630
Organism: Orientia tsutsugamushi Boryong (Prokaryotes > Bacteria > Alphaproteobacteria > Orientia)
The steps and any description are KEGG's general ones. This genome's genes are matched to them by orthology.
Class: Metabolism > Carbohydrate metabolism

[Reactions]
  Glycine => L-Serine. 5,10-Methylenetetrahydrofolate + Glycine + H2O <=> Tetrahydrofolate + L-Serine (R00945, EC 2.1.2.1). Catalysed by glycine hydroxymethyltransferase: glyA (OTBS_0253).
  Glycine => Ammonia. Glycine + Tetrahydrofolate + NAD+ <=> 5,10-Methylenetetrahydrofolate + Ammonia + CO2 + NADH + H+ (R01221, EC 1.4.1.27). Catalysed by dihydrolipoyl dehydrogenase: lpdA (OTBS_0019).
  (S)-Malate <=> Oxaloacetate. (S)-Malate + NAD+ <=> Oxaloacetate + NADH + H+ (R00342, EC 1.1.1.37). Catalysed by malate dehydrogenase: mdh (OTBS_1845).
  L-Glutamate => L-Glutamine. ATP + L-Glutamate + Ammonia <=> ADP + Orthophosphate + L-Glutamine (R00253, EC 6.3.1.2). Catalysed by glutamine synthetase: glnA (OTBS_1575).

[Compounds on the reference map, across all species]
Oxygen; CO2; Ammonia; Pyruvate; Acetyl-CoA; L-Glutamate; 2-Oxoglutarate; Hydrogen peroxide; Acetate; Oxaloacetate; Glycine; Succinate; Glyoxylate; Formate; L-Glutamine; L-Serine; Succinyl-CoA; Propanoyl-CoA; Glycerone phosphate; Butanoyl-CoA; (S)-Malate; Citrate; Glycolate; Hydroxypyruvate; 3-Phospho-D-glycerate; Oxalate; D-Glycerate; Glycolaldehyde; Isocitrate; Oxalyl-CoA; Acetoacetyl-CoA; cis-Aconitate; meso-Tartaric acid; 2-Phospho-D-glycerate; (S)-Methylmalonyl-CoA; Formyl-CoA; Crotonoyl-CoA; Pentanoyl-CoA; (R,R)-Tartaric acid; Dihydroxyfumarate; 2-Phosphoglycolate; 4-Hydroxy-2-oxoglutarate; 2-Hydroxy-3-oxopropanoate; D-Ribulose 1,5-bisphosphate; (R)-Methylmalonyl-CoA; Ethylene glycol; Mesaconate; 3-Ethylmalate; 3-Oxalomalate; 3-Propylmalate; Formyl phosphate; 2-Hydroxy-3-oxoadipate; 2-Hydroxy-3-oxosuccinate; trans-2,3-Epoxysuccinate; (R)-3-Hydroxybutanoyl-CoA; L-threo-3-Methylaspartate; L-Malyl-CoA; L-erythro-3-Methylmalyl-CoA; 2-Methylfumaryl-CoA; N-Formylderivatives; (2S)-Ethylmalonyl-CoA; (2S)-Methylsuccinyl-CoA; (2R)-Ethylmalonyl-CoA; D-Ribulose 1-phosphate

[Related pathways]
  Glycolysis / Gluconeogenesis; Citrate cycle (TCA cycle); Purine metabolism; Alanine, aspartate and glutamate metabolism; Glycine, serine and threonine metabolism; Pyruvate metabolism; Carbon fixation by Calvin cycle; Nitrogen metabolism
